Fructose and mannose metabolism in Emticicia oligotrophica DSM 17448
Subsystem of KBase model GCF_000263195.1, a genome-scale metabolic model of Emticicia oligotrophica DSM 17448. It holds 9 reactions and 9 genes.
The model file names no subsystems; reactions are grouped by the subsystem or pathway that their identifiers have in BiGG, VMH, KEGG or MetaCyc, so a group may be only a fragment of its pathway.

1. ATP:D-fructose-1-phosphate 6-phosphotransferase, EC 2.7.1.56
   ATP + D-fructose-1-phosphate <-> ADP + H+ + D-fructose-1,6-bisphosphate  (cytosol)
   Genes: EMTOL_RS12590
   KEGG R02071

2. D-Fructose 1-phosphate D-glyceraldehyde-3-phosphate-lyase, EC 4.1.2.13
   D-fructose-1-phosphate <-> Glycerone-phosphate + D-Glyceraldehyde  (cytosol)
   Genes: EMTOL_RS12190
   KEGG R02568

3. L-Rhamnulose-1-phosphate lactaldehyde-lyase, EC 4.1.2.19
   L-Rhamnulose 1-phosphate <-> Glycerone-phosphate + L-Lactaldehyde  (cytosol)
   Genes: EMTOL_RS10875
   KEGG R02263

4. GDP-L-fucose:NADP+ 4-oxidoreductase (3,5-epimerizing), EC 1.1.1.271
   NADP + GDP-L-fucose <-> NADPH + H+ + GDP-4-dehydro-D-rhamnose  (cytosol)
   Genes: EMTOL_RS19760
   KEGG R05692

5. D-Glucitol:NAD+ 2-oxidoreductase, EC 1.1.1.124, 1.1.1.138, 1.1.1.14
   NAD + Sorbitol <-> NADH + H+ + D-Fructose  (cytosol)
   Genes: EMTOL_RS01420
   KEGG R00875

6. L-Rhamnose ketol-isomerase, EC 5.3.1.14
   L-Rhamnose <-> L-Rhamnulose  (cytosol)
   Genes: EMTOL_RS10185
   KEGG R02437

7. D-Mannose 6-phosphate 1,6-phosphomutase, EC 5.4.2.8
   D-mannose-6-phosphate <-> D-Mannose1-phosphate  (cytosol)
   Genes: EMTOL_RS02900
   KEGG R01818

8. GDP:D-mannose-1-phosphate guanylyltransferase, EC 2.7.7.22
   GDP + D-Mannose1-phosphate <-> Phosphate + GDP-mannose  (cytosol)
   Genes: EMTOL_RS08205
   KEGG R00883

9. GDP-mannose 4,6-hydro-lyase (GDP-4-dehydro-6-deoxy-D-mannose-forming), EC 4.2.1.47
   GDP-mannose -> H2O + GDP-4-dehydro-D-rhamnose  (cytosol)
   Genes: EMTOL_RS19755
   KEGG R00888

Genes: EMTOL_RS19755, EMTOL_RS12590, EMTOL_RS12190, EMTOL_RS08205, EMTOL_RS19760, EMTOL_RS01420, EMTOL_RS10185, EMTOL_RS10875, EMTOL_RS02900